Purine salvage in Calditerrivibrio nitroreducens DSM 19672

Genome GCF_000183405.1 (Deferribacterota); 3 of 5 orthologous groups present.

- XapA, Purine nucleoside phosphorylase (COG0005; EC 2.4.2.1): CALNI_RS00640 (WP_013450261.1, 260 aa)
- Apt, Adenine/guanine phosphoribosyltransferases (COG0503; EC 2.4.2.7): CALNI_RS06450 (WP_013451407.1, 181 aa)
- HptA, Hypoxanthine-guanine phosphoribosyltransferase (COG0634; EC 2.4.2.8): CALNI_RS07290 (WP_013451565.1, 177 aa)
Not found in this genome: DeoD (COG0813), Hpt1 (COG2236)
